Streptomycin biosynthesis - Methanonatronarchaeum sp. AMET-Sl
KEGG pathway meae00521
Organism: Methanonatronarchaeum sp. AMET-Sl (Prokaryotes > Archaea > Methanobacteriota > Methanonatronarchaeum)
Genes are placed on KEGG's reference pathway by orthology. The organism may not use every step.
Class: Metabolism > Biosynthesis of other secondary metabolites

Reactions
* D-Glucose 1-phosphate => dTDP-glucose. dTTP + D-Glucose 1-phosphate <=> Diphosphate + dTDP-glucose (R02328, EC 2.7.7.24). Catalysed by glucose-1-phosphate thymidylyltransferase: QEN48_01265, QEN48_01280, QEN48_02155; UDP-N-acetylglucosamine diphosphorylase / glucose-1-phosphate thymidylyltransferase / UDP-N-acetylgalactosamine diphosphorylase / glucosamine-1-phosphate N-acetyltransferase / galactosamine-1-phosphate N-acetyltransferase: QEN48_01250.
* D-Glucose 1-phosphate <=> D-Glucose 6-phosphate (R08639, EC 5.4.2.2). Catalysed by phosphomannomutase / phosphoglucomutase: glmM (QEN48_00845).
* 1D-myo-Inositol 3-phosphate => myo-Inositol. 1D-myo-Inositol 3-phosphate + H2O <=> myo-Inositol + Orthophosphate (R01187, EC 3.1.3.25). Catalysed by myo-inositol-1(or 4)-monophosphatase: QEN48_07655.
